A KEGG organism pathway
Organism: Aethina tumida (small hive beetle) (Eukaryotes > Animals > Insects > Coleoptera)
The steps and any description are KEGG's general ones. This genome's genes are matched to them by orthology.

Reactions:
- Lc3Cer => Lc4Cer. UDP-D-galactose + Lc3Cer <=> UDP + Lc4Cer (R06006, EC 2.4.1.86). Catalysed by beta-1,3-galactosyltransferase 1: 109609203.
- Lc4Cer => IV2Fuc-Lc4Cer. GDP-L-fucose + Lc4Cer <=> GDP + IV2Fuc-Lc4Cer (R06156, EC 2.4.1.69). Catalysed by galactoside 2-L-fucosyltransferase 1/2: 109609698.
- (Gal)3 (Glc)1 (GlcNAc)1 (Cer)1 => Type IB glycolipid. GDP-L-fucose + G00038 <=> GDP + Type IB glycolipid (R06170, EC 2.4.1.69). Catalysed by galactoside 2-L-fucosyltransferase 1/2: 109609698.
- nLc6Cer => VI2Fuc-nLc6. GDP-L-fucose + nLc6Cer <=> GDP + VI2Fuc-nLc6 (R06035, EC 2.4.1.69). Catalysed by galactoside 2-L-fucosyltransferase 1/2: 109609698.
- IV3Gala-nLc4-Cer => Type II B antigen. GDP-L-fucose + IV3Gala-nLc4-Cer <=> GDP + Type II B antigen (R06027, EC 2.4.1.-). Catalysed by galactoside 2-L-fucosyltransferase 1/2: 109609698.
- Paragloboside => IV2Fuc-nLc4Cer. GDP-L-fucose + Paragloboside <=> GDP + IV2Fuc-nLc4Cer (R06024, EC 2.4.1.69). Catalysed by galactoside 2-L-fucosyltransferase 1/2: 109609698.
- Paragloboside => IV4Gala-nLc4-Cer. UDP-D-galactose + Paragloboside <=> UDP + IV4Gala-nLc4-Cer (R11375, EC 2.4.1.228). Catalysed by lactosylceramide 4-alpha-galactosyltransferase: 109596701.
- Gal-TypeIIA glycolipid => Type IIIH glycolipid. GDP-L-fucose + Gal-TypeIIA glycolipid <=> GDP + Type IIIH glycolipid (R06031, EC 2.4.1.69). Catalysed by galactoside 2-L-fucosyltransferase 1/2: 109609698.
- (Gal)4 (GalNAc)1 (Glc)1 (GlcNAc)2 (LFuc)1 (Cer)1 => (Gal)4 (GalNAc)1 (Glc)1 (GlcNAc)2 (LFuc)2 (Cer)1. GDP-L-fucose + G00073 <=> GDP + G00074 (R06041, EC 2.4.1.69). Catalysed by galactoside 2-L-fucosyltransferase 1/2: 109609698.
- GDP-L-fucose + iso-nLc8Cer <=> GDP + Monofucosyllactoisooctaosylceramide (R06085, EC 2.4.1.69). Catalysed by galactoside 2-L-fucosyltransferase 1/2: 109609698.
- GDP-L-fucose + Monofucosyllactoisooctaosylceramide <=> GDP + G00079 (R06086, EC 2.4.1.69). Catalysed by galactoside 2-L-fucosyltransferase 1/2: 109609698.
- GDP-L-fucose + iso-nLc8Cer <=> GDP + Monofucosyllactoisooctaosylceramide (R06089, EC 2.4.1.69). Catalysed by galactoside 2-L-fucosyltransferase 1/2: 109609698.
- GDP-L-fucose + Monofucosyllactoisooctaosylceramide <=> GDP + G00079 (R06090, EC 2.4.1.69). Catalysed by galactoside 2-L-fucosyltransferase 1/2: 109609698.

The pathway described above: Glycosphingolipid biosynthesis - lacto and neolacto series - Aethina tumida (small hive beetle)
KEGG pathway atd00601
Class: Metabolism > Glycan biosynthesis and metabolism
